# Tyrosine metabolism - Candidatus Lokiarchaeum ossiferum
KEGG pathway lob00350
Organism: Candidatus Lokiarchaeum ossiferum (Prokaryotes > Archaea > Promethearchaeota > Lokiarchaeum)
The steps and any description are KEGG's general ones. This genome's genes are matched to them by orthology.
Class: Metabolism > Amino acid metabolism

Reactions
  L-Tyrosine <=> 3-(4-Hydroxyphenyl)pyruvate. L-Tyrosine + 2-Oxoglutarate <=> 3-(4-Hydroxyphenyl)pyruvate + L-Glutamate (R00734, EC 2.6.1.1, 2.6.1.9). Catalysed by aspartate aminotransferase: NEF87_000606; histidinol-phosphate aminotransferase: NEF87_003086.
  L-Tyrosine => Tyramine. L-Tyrosine <=> Tyramine + CO2 (R00736, EC 4.1.1.25). Catalysed by tyrosine decarboxylase / aspartate 1-decarboxylase: NEF87_002612.
